Organism: Thalassotalea litorea. Proteins placed by automatic annotation (unreviewed entries).

Member: ribonucleoside-diphosphate reductase (EC 1.17.4.1). Genes: nrdA (FE810_00375, A0A5R9J1L8)
  a 2'-deoxyribonucleoside 5'-diphosphate + [thioredoxin]-disulfide + H2O = a ribonucleoside 5'-diphosphate + [thioredoxin]-dithiol [RHEA:23252]
Other members. Genes: nrdB (FE810_00380, A0A5R9IU09)

Pathway: DNA replication (genetic information processing) in Thalassotalea litorea.
